Lysine biosynthesis in Luteitalea pratensis DSM 100886

Genome GCF_001618865.1 (Acidobacteriota); 10 of 12 orthologous groups present.

- MetL1, Aspartate kinase (COG0527; EC 2.7.2.4): LuPra_RS19210 (WP_110172244.1, 447 aa), LuPra_RS28455 (WP_110173903.1, 461 aa)
- Asd, Aspartate-semialdehyde dehydrogenase (COG0136; EC 1.2.1.11): LuPra_RS28460 (WP_110173904.1, 348 aa)
- DapA, 4-hydroxy-tetrahydrodipicolinate synthase (COG0329; EC 4.3.3.7): LuPra_RS09080 (WP_110170445.1, 347 aa), LuPra_RS13135 (WP_110171169.1, 306 aa), LuPra_RS21585 (WP_110172668.1, 302 aa), LuPra_RS24900 (WP_157899631.1, 318 aa), LuPra_RS28445 (WP_110173901.1, 302 aa), LuPra_RS30245 (WP_110174224.1, 312 aa), LuPra_RS30570 (WP_110174284.1, 311 aa)
- DapB, 4-hydroxy-tetrahydrodipicolinate reductase (COG0289; EC 1.17.1.8): LuPra_RS28450 (WP_110173902.1, 233 aa)
- DapD, Tetrahydrodipicolinate N-succinyltransferase (COG2171; EC 2.3.1.117): LuPra_RS28440 (WP_110173900.1, 283 aa)
- AbgB, N-acetyldiaminopimelate deacetylase (COG1473; EC 3.5.1.47): LuPra_RS03555 (WP_110169481.1, 429 aa), LuPra_RS13335 (WP_157899128.1, 209 aa), LuPra_RS16050 (WP_110171677.1, 556 aa), LuPra_RS33665 (WP_237050865.1, 237 aa), LuPra_RS33670 (WP_237050925.1, 271 aa)
- DapF, Diaminopimelate epimerase (COG0253; EC 5.1.1.7): LuPra_RS17095 (WP_110174743.1, 263 aa)
- LysA, Diaminopimelate decarboxylase (COG0019; EC 4.1.1.20): LuPra_RS27355 (WP_110173698.1, 419 aa)
- ARO8, 2-aminoadipate aminotransferase (COG1167; EC 2.6.1.39): LuPra_RS05455 (WP_110169810.1, 504 aa), LuPra_RS10875 (WP_110174643.1, 432 aa), LuPra_RS32015 (WP_157899334.1, 417 aa)
- LysX, LysW-2-aminoadipate ligase (COG0189; EC 6.3.2.43): LuPra_RS02130 (WP_110174482.1, 321 aa), LuPra_RS18405 (WP_110172100.1, 339 aa)
Not found in this genome: Lys2b (COG3320), Saccharopine reductase (COG1748)
